DLGAP1: predicted functional interactions
Reactome functional interaction network. Organism: Homo sapiens.

- DLGAP1 has a predicted functional interaction (classifier score) with CTNNB1 (0.91), DLG1 (0.91), DLGAP2 (0.94), DLGAP4 (0.95), GRIN2A (0.91).